Organism: Clostridium novyi NT. Proteins placed by automatic annotation (unreviewed entries).

Sub-pathway: L-threonine from L-aspartate
Step 1 of 5: aspartate kinase (EC 2.7.2.4). Genes: NT01CX_2128 (A0Q0P9), NT01CX_0187 (A0Q239)
  L-aspartate + ATP = 4-phospho-L-aspartate + ADP [RHEA:23776]
Step 2 of 5: aspartate-semialdehyde dehydrogenase (EC 1.2.1.11). Genes: asd (NT01CX_1747, A0PZM4)
  L-aspartate 4-semialdehyde + phosphate + NADP(+) = 4-phospho-L-aspartate + NADPH + H(+) [RHEA:24284]
Step 3 of 5: homoserine dehydrogenase (EC 1.1.1.3). Genes: NT01CX_0896 (A0PX99)
  L-homoserine + NADP(+) = L-aspartate 4-semialdehyde + NADPH + H(+) [RHEA:15761]
Step 5 of 5: threonine synthase (EC 4.2.3.1). Genes: NT01CX_0897 (A0PXA0)
  O-phospho-L-homoserine + H2O = L-threonine + phosphate [RHEA:10840]

Pathway: L-threonine biosynthesis (amino-acid biosynthesis) in Clostridium novyi NT.
